# DNA replication - Providencia rettgeri
KEGG pathway prg03030
Organism: Providencia rettgeri (Prokaryotes > Bacteria > Enterobacteria > Providencia)
The steps and any description are KEGG's general ones. This genome's genes are matched to them by orthology.
Class: Genetic Information Processing > Replication and repair

A complex network of interacting proteins and enzymes is required for DNA replication. Generally, DNA replication follows a multistep enzymatic pathway. At the DNA replication fork, a DNA helicase (DnaB or MCM complex) precedes the DNA synthetic machinery and unwinds the duplex parental DNA in cooperation with the SSB or RPA. On the leading strand, replication occurs continuously in a 5 to 3 direction, whereas on the lagging strand, DNA replication occurs discontinuously by synthesis and joining of short Okazaki fragments. In prokaryotes, the leading strand replication apparatus consists of a DNA polymerase (pol III core), a sliding clamp (beta), and a clamp loader (gamma delta complex). The DNA primase (DnaG) is needed to form RNA primers. Normally, during replication of the lagging-strand DNA template, an RNA primer is removed either by an RNase H or by the 5 to 3 exonuclease activity of DNA pol I, and the DNA ligase joins the Okazaki fragments. In eukaryotes, three DNA polymerases (alpha, delta, and epsilon) have been identified. DNA primase forms a permanent complex with DNA polymerase alpha. PCNA and RFC function as a clamp and a clamp loader. FEN 1 and RNase H1 remove the RNA from the Okazaki fragments and DNA ligase I joins the DNA.

## Genes
* holE (RB151_024120): DNA polymerase III subunit theta [K02345; EC 2.7.7.7]
* dnaQ (RB151_007780): DNA polymerase III subunit epsilon [K02342; EC 2.7.7.7]
* dnaE (RB151_035330): DNA polymerase III subunit alpha [K02337; EC 2.7.7.7]
* dnaX (RB151_033820): DNA polymerase III subunit tau [K02343; EC 2.7.7.7]
* holB (RB151_025510): DNA polymerase III subunit delta' [K02341; EC 2.7.7.7]
* holA (RB151_010620): DNA polymerase III subunit delta [K02340; EC 2.7.7.7]
* holD (RB151_006180): DNA polymerase III subunit psi [K02344; EC 2.7.7.7]
* holC (RB151_040550): DNA polymerase III subunit chi [K02339; EC 2.7.7.7]
* dnaN (RB151_000020): DNA polymerase III subunit beta [K02338; EC 2.7.7.7]
* dnaB_1 (RB151_005390): Replicative DNA helicase [K02314; EC 5.6.2.3]
* dnaB_2 (RB151_032500): Replicative DNA helicase [K02314; EC 5.6.2.3]
* dnaG (RB151_036270): DNA primase [K02316; EC 2.7.7.101]
* ssb_1 (RB151_005430): Single-stranded DNA-binding protein [K03111]
* ssb_2 (RB151_016610): Single-stranded DNA-binding protein [K03111]
* ssb_3 (RB151_017990): Single-stranded DNA-binding protein [K03111]
* ssb_4 (RB151_032680): Single-stranded DNA-binding protein [K03111]
* rnhA (RB151_007770): Ribonuclease HI [K03469; EC 3.1.26.4]
* rnhB (RB151_035340): Ribonuclease HII [K03470; EC 3.1.26.4]
* polA (RB151_003560): DNA polymerase I [K02335; EC 2.7.7.7]
* ligB (RB151_003190): DNA ligase B [K01972; EC 6.5.1.2]
* ligA (RB151_027660): DNA ligase [K01972; EC 6.5.1.2]
